Mismatch repair - Dyadobacter endophyticus
KEGG pathway dend03430
Organism: Dyadobacter endophyticus (Prokaryotes > Bacteria > Bacteroidota > Dyadobacter)
Projected from a reference pathway through KEGG orthologs, so not all of it need apply to this organism.
Only part of this genome's gene assignments is listed here.
Class: Genetic Information Processing > Replication and repair

DNA mismatch repair (MMR) is a highly conserved biological pathway that plays a key role in maintaining genomic stability. MMR corrects DNA mismatches generated during DNA replication, thereby preventing mutations from becoming permanent in dividing cells. MMR also suppresses homologous recombination and was recently shown to play a role in DNA damage signaling. Defects in MMR are associated with genome-wide instability, predisposition to certain types of cancer including HNPCC, resistance to certain chemotherapeutic agents, and abnormalities in meiosis and sterility in mammalian systems. The Escherichia coli MMR pathway has been extensively studied and is well characterized. In E. coli, the mismatch-activated MutS-MutL-ATP complex licenses MutH to incise the nearest unmethylated GATC sequence. UvrD and an exonuclease generate a gap. This gap is filled by pol III and DNA ligase. The GATC sites are then methylated by Dam. Several human MMR proteins have been identified based on their homology to E. coli MMR proteins. These include human homologs of MutS and MutL. Although E. coli MutS and MutL proteins are homodimers, human MutS and MutL homologs are heterodimers. The role of hemimethylated dGATC sites as a signal for strand discrimination is not conserved from E. coli to human. Human MMR is presumed to be nick-directed in vivo, and is thought to discriminate daughter and template strands using a strand-specific nick.

Genes:
  ligA (ACN9ML_28720): DNA ligase (NAD+) [K01972; EC 6.5.1.2]
  dnaE (ACN9ML_03675): DNA polymerase III subunit alpha [K02337; EC 2.7.7.7]
  dnaN (ACN9ML_21590): DNA polymerase III subunit beta [K02338; EC 2.7.7.7]
  holA (ACN9ML_06475): DNA polymerase III subunit delta [K02340; EC 2.7.7.7]
  mutS (ACN9ML_17240): DNA mismatch repair protein MutS [K03555]
  mutL (ACN9ML_22075): DNA mismatch repair protein MutL [K03572]
  recJ (ACN9ML_23220): single-stranded-DNA-specific exonuclease [K07462; EC 3.1.-.-]
